Quorum sensing - Candidatus Blochmannia vicinus (nom. nud.)
KEGG pathway bvx02024
Organism: Candidatus Blochmannia vicinus (nom. nud.) (Prokaryotes > Bacteria > Enterobacteria > Blochmanniella)
Genes are placed on KEGG's reference pathway by orthology. The organism may not use every step.
Class: Cellular Processes > Cellular community - prokaryotes

[Genes]
* hfq (M9408_01965): RNA chaperone Hfq [K03666]
* M9408_00465: anthranilate synthase component 1 [K01657; EC 4.1.3.27]
* M9408_00470: gamma-glutamyl-gamma-aminobutyrate hydrolase family protein [K01658; EC 4.1.3.27]
* M9408_02480: 3-deoxy-7-phosphoheptulonate synthase [K01626; EC 2.5.1.54]
* zur (M9408_01690): zinc uptake transcriptional repressor Zur [K09823]
* ribA (M9408_00460): GTP cyclohydrolase II [K01497; EC 3.5.4.25]
* ribD (M9408_02765): bifunctional diaminohydroxyphosphoribosylaminopyrimidine deaminase/5-amino-6-(5-phosphoribosylamino)uracil reductase RibD [K11752; EC 3.5.4.26, 1.1.1.193]
* yidC (M9408_01620): membrane protein insertase YidC [K03217]
* secE (M9408_01185): preprotein translocase subunit SecE [K03073]
* secG (M9408_02080): preprotein translocase subunit SecG [K03075]
* secY (M9408_02655): preprotein translocase subunit SecY [K03076]
* yajC (M9408_02750): preprotein translocase subunit YajC [K03210]
* secA (M9408_02320): preprotein translocase subunit SecA [K03070; EC 7.4.2.8]
* ftsY (M9408_01540): signal recognition particle-docking protein FtsY [K03110]
* secB (M9408_01405): protein-export chaperone SecB [K03071]
* ffh (M9408_02455): signal recognition particle protein [K03106; EC 3.6.5.4]
